Organism: Zea mays
Source: MapMan bin assignment (PLAZA 5.0)

Genes assigned to this bin (1):
- LOC100283445 (transaminase/ transferase, transferring nitrogenous groups)

MapMan bin: Amino acid metabolism > biosynthesis > aspartate family > aspartate-derived amino acids > lysine > LL-diaminopimelate aminotransferase
Identifier: 4.1.2.2.3.3
Parent bin: Amino acid metabolism > biosynthesis > aspartate family > aspartate-derived amino acids > lysine
